Glycine biosynthesis in Aeropyrum camini SY1 = JCM 12091

Class: Amino-acid biosynthesis. Proteins placed by automatic annotation (unreviewed entries).

Other members. Genes: glyA (ACAM_1229, U3TFE6)
